Glycine biosynthesis in Vibrio casei

Class: Amino-acid biosynthesis. Proteins placed by automatic annotation (unreviewed entries).

Sub-pathway: glycine from L-serine
Step 1 of 1: glycine hydroxymethyltransferase (EC 2.1.2.1). Genes: glyA (CIK83_09185, A0A368LPG5)
  (6R)-5,10-methylene-5,6,7,8-tetrahydrofolate + glycine + H2O = (6S)-5,6,7,8-tetrahydrofolate + L-serine [RHEA:15481]
